UDP-alpha-D-xylose biosynthesis in Nocardiopsis sinuspersici

Class: Nucleotide-sugar biosynthesis. Proteins placed by automatic annotation (unreviewed entries).

Other members. Genes: NOSIN_05515 (A0A1V3BXP8), NOSIN_06695 (A0A1V3BYB1)
